L-methionine biosynthesis via de novo pathway in Thiohalorhabdus denitrificans

Class: Amino-acid biosynthesis. Proteins placed by automatic annotation (unreviewed entries).

Sub-pathway: L-homoserine from L-aspartate
Step 1 of 3: aspartate kinase (EC 2.7.2.4). Genes: SAMN05661077_2356 (A0A0P9CCF0)
  L-aspartate + ATP = 4-phospho-L-aspartate + ADP [RHEA:23776]
Step 2 of 3: aspartate-semialdehyde dehydrogenase (EC 1.2.1.11). Genes: asd (SAMN05661077_2656, A0A1G5HAF6)
  L-aspartate 4-semialdehyde + phosphate + NADP(+) = 4-phospho-L-aspartate + NADPH + H(+) [RHEA:24284]
Step 3 of 3: homoserine dehydrogenase (EC 1.1.1.3). Genes: SAMN05661077_2556 (A0A0P9CQM3)
  L-homoserine + NAD(+) = L-aspartate 4-semialdehyde + NADH + H(+) [RHEA:15757]

Sub-pathway: O-succinyl-L-homoserine from L-homoserine
Step 1 of 1: homoserine O-succinyltransferase (EC 2.3.1.46). Genes: metXS (SAMN05661077_1698, A0A0P9GM86)
  L-homoserine + succinyl-CoA = O-succinyl-L-homoserine + CoA [RHEA:22008]

Sub-pathway: L-homocysteine from O-succinyl-L-homoserine
Step 1 of 1. Genes: metZ (SAMN05661077_2668, A0A0P9EDN2)
  O-succinyl-L-homoserine + hydrogen sulfide = L-homocysteine + succinate [RHEA:27826]

Sub-pathway: L-methionine from L-homocysteine (MetE route)
Step 1 of 1: 5-methyltetrahydropteroyltriglutamate--homocysteine S-methyltransferase (EC 2.1.1.14). Genes: metE (SAMN05661077_2784, A0A0P9C7R3)
  5-methyltetrahydropteroyltri-L-glutamate + L-homocysteine = tetrahydropteroyltri-L-glutamate + L-methionine [RHEA:21196]

Sub-pathway: L-methionine from L-homocysteine (MetH route)
Step 1 of 1: methionine synthase (EC 2.1.1.13). Genes: SAMN05661077_0987 (A0A1G5CBK8)
  (6S)-5-methyl-5,6,7,8-tetrahydrofolate + L-homocysteine = (6S)-5,6,7,8-tetrahydrofolate + L-methionine [RHEA:11172]
